A KEGG organism pathway
Organism: Mangrovibacter phragmitis (Prokaryotes > Bacteria > Enterobacteria > Mangrovibacter)
Genes are placed on KEGG's reference pathway by orthology. The organism may not use every step.

Reactions:
Acrylamide => Acrylic acid. Acrylic acid + Ammonia <=> Acrylamide + H2O (R05551, EC 3.5.1.4). Catalysed by amidase: MPHASIOC01_005148.
2-Phenylacetamide => Phenylacetic acid. 2-Phenylacetamide + H2O <=> Phenylacetic acid + Ammonia (R02540, EC 3.5.1.4). Catalysed by amidase: MPHASIOC01_005148.

This pathway is Styrene degradation - Mangrovibacter phragmitis.
KEGG pathway mphg00643
Class: Metabolism > Xenobiotics biodegradation and metabolism
